Model Exported from COBRA Toolbox (emilpaulitz/PCM): MetaCyc:NAD de novo biosynthesis I
Organism: Adiantum capillus-veneris
6 reactions and 6 genes.

1. L-aspartate:oxygen oxidoreductase, EC 1.4.3.16
   O2, oxygen + Aspartate → Hydrogen peroxide + iminoaspartate  (chloroplast)
   Genes: AO [GOP47_0002651]
   Rhea 25876, 25877; KEGG R00481; MetaNetX MNXR198894

2. Quinolinate synthase, EC 2.5.1.72
   Dihydroxyacetone phosphate + iminoaspartate → 2 H2O, water + Orthophosphate + H+, proton + quinolinate  (chloroplast)
   Rhea 25888, 25889; KEGG R04292; MetaNetX MNXR195550

3. deamido-NAD+:L-glutamine amido-ligase (AMP-forming), EC 6.3.5.1
   H2O, water + Adenosine 5-triphosphate + Glutamine + Deamino-NAD+ → NAD+ + Diphosphate, Pyrophosphate + Adenosine 5-monophosphate + Glutamate + H+, proton  (chloroplast)
   Genes: Potri.003G143700 or Potri.001G087400
   Rhea 24384, 24385; KEGG R00257; MetaNetX MNXR190938
   Note: Evidence and GPR from Uniprot or BRENDA

4. quinolinic acid phosphoribosyltransferase, EC 2.4.2.19
   2 H+, proton + 5-Phosphoribosyl 1-pyrophosphate + quinolinate → CO2, carbon dioxide + Diphosphate, Pyrophosphate + Nicotinic acid ribonucleotide  (chloroplast)
   Rhea 12733, 12734; KEGG R03348; MetaNetX MNXR188515

5. ATP:nicotinamide-nucleotide adenylyltransferase, EC 2.7.7.1, 2.7.7.18
   Adenosine 5-triphosphate + H+, proton + Nicotinic acid ribonucleotide → Diphosphate, Pyrophosphate + Deamino-NAD+  (chloroplast)
   Genes: Potri.005G032300 or Potri.013G021900 or Potri.T047200
   Rhea 22860, 22861; KEGG R03005; MetaNetX MNXR188513
   Note: Evidence and GPR from Uniprot or BRENDA

6. deamido-NAD+:ammonia ligase (AMP-forming), EC 6.3.1.5, 6.3.5.1
   Adenosine 5-triphosphate + Ammonia + Deamino-NAD+ → NAD+ + Diphosphate, Pyrophosphate + Adenosine 5-monophosphate + H+, proton  (chloroplast)
   Genes: unknown gene
   Rhea 21188, 21189; KEGG R00189; MetaNetX MNXR188487
   Note: Evidence and GPR from Uniprot or BRENDA

Genes: AO, Potri.003G143700, Potri.001G087400, Potri.005G032300, Potri.013G021900, Potri.T047200